Fatty acid biosynthesis in Guyparkeria halophila

Class: Lipid metabolism. Proteins placed by automatic annotation (unreviewed entries).

Member: enoyl-[acyl-carrier-protein] reductase (NADH) (EC 1.3.1.9). Genes: GM160_07965 (A0A6I6CWR5)
  a 2,3-saturated acyl-[ACP] + NAD(+) = a (2E)-enoyl-[ACP] + NADH + H(+) [RHEA:10240]
Member: beta-ketoacyl-[acyl-carrier-protein] synthase III (EC 2.3.1.180). Genes: fabH (GM160_09375, A0A6I6D5U1)
  malonyl-[ACP] + acetyl-CoA + H(+) = 3-oxobutanoyl-[ACP] + CO2 + CoA [RHEA:12080]
Member: 3-hydroxyacyl-[acyl-carrier-protein] dehydratase (EC 4.2.1.59); trans-2-decenoyl-[acyl-carrier-protein] isomerase (EC 5.3.3.14). Genes: fabA (GM160_05215, A0A6I6D445)
  a (3R)-hydroxyacyl-[ACP] = a (2E)-enoyl-[ACP] + H2O [RHEA:13097]
  (3R)-hydroxydecanoyl-[ACP] = (2E)-decenoyl-[ACP] + H2O [RHEA:41860]
  (2E)-decenoyl-[ACP] = (3Z)-decenoyl-[ACP] [RHEA:23568]
Member: 3-oxoacyl-[acyl-carrier-protein] reductase (EC 1.1.1.100). Genes: fabG (GM160_03425, A0A6I6CXE3)
  a (3R)-hydroxyacyl-[ACP] + NADP(+) = a 3-oxoacyl-[ACP] + NADPH + H(+) [RHEA:17397]
Member: beta-ketoacyl-[acyl-carrier-protein] synthase I (EC 2.3.1.41). Genes: fabB (GM160_05210, A0A6I6D333)
  a fatty acyl-[ACP] + malonyl-[ACP] + H(+) = a 3-oxoacyl-[ACP] + holo-[ACP] + CO2 [RHEA:22836]
  (3Z)-decenoyl-[ACP] + malonyl-[ACP] + H(+) = 3-oxo-(5Z)-dodecenoyl-[ACP] + holo-[ACP] + CO2 [RHEA:54940]
Member: beta-ketoacyl-[acyl-carrier-protein] synthase I (EC 2.3.1.41); beta-ketoacyl-[acyl-carrier-protein] synthase II (EC 2.3.1.179). Genes: fabF (GM160_03435, A0A6I6D982)
  a fatty acyl-[ACP] + malonyl-[ACP] + H(+) = a 3-oxoacyl-[ACP] + holo-[ACP] + CO2 [RHEA:22836]
  (9Z)-hexadecenoyl-[ACP] + malonyl-[ACP] + H(+) = 3-oxo-(11Z)-octadecenoyl-[ACP] + holo-[ACP] + CO2 [RHEA:55040]
Other members. Genes: GM160_02825 (A0A6I6D2R0), acpP (GM160_03430, A0A6I6D3U0), GM160_05470 (A0A6I6D3Z8)
